Hexose metabolism in Sphingobium boeckii

Class: Carbohydrate metabolism. Proteins placed by automatic annotation (unreviewed entries).

Member: aldose 1-epimerase (EC 5.1.3.3). Genes: FHS49_002387 (A0A7W9AIM9)
  alpha-D-glucose = beta-D-glucose [RHEA:10264]
